Organism: Roseicella frigidaeris. Proteins placed by automatic annotation (unreviewed entries).

Sub-pathway: isocitrate from oxaloacetate
Step 1 of 2: citrate synthase (unknown stereospecificity) (EC 2.3.3.16); citrate (Si)-synthase (EC 2.3.3.1). Genes: gltA (DOO78_21295, A0A327M3D7), DOO78_16645 (A0A327M620)
  oxaloacetate + acetyl-CoA + H2O = citrate + CoA + H(+) [RHEA:16845]
Step 2 of 2: aconitate hydratase (EC 4.2.1.3); 2-methylisocitrate dehydratase (EC 4.2.1.99). Genes: acnA (DOO78_07940, A0A327MAZ7)
  citrate = D-threo-isocitrate [RHEA:10336]
  (2S,3R)-3-hydroxybutane-1,2,3-tricarboxylate = 2-methyl-cis-aconitate + H2O [RHEA:17941]

Sub-pathway: succinate from succinyl-CoA (ligase route)
Step 1 of 1: succinate--CoA ligase (ADP-forming) (EC 6.2.1.5); succinate--CoA ligase (GDP-forming) (EC 6.2.1.4). Genes: sucD (DOO78_07735, A0A327MAL0)
  succinate + ATP + CoA = succinyl-CoA + ADP + phosphate [RHEA:17661]
  GTP + succinate + CoA = succinyl-CoA + GDP + phosphate [RHEA:22120]
Step 1 of 1: succinate--CoA ligase (ADP-forming) (EC 6.2.1.5); succinate--CoA ligase (GDP-forming) (EC 6.2.1.4); malate--CoA ligase (EC 6.2.1.9). Genes: sucC (DOO78_07730, A0A327MBF1)
  succinate + ATP + CoA = succinyl-CoA + ADP + phosphate [RHEA:17661]
  GTP + succinate + CoA = succinyl-CoA + GDP + phosphate [RHEA:22120]
  (S)-malate + ATP + CoA = (S)-malyl-CoA + ADP + phosphate [RHEA:26193]

Sub-pathway: fumarate from succinate (eukaryal route)
Step 1 of 1: succinate dehydrogenase (EC 1.3.5.1). Genes: DOO78_09690 (A0A327M7K7), DOO78_09695 (A0A327MGT6)
  a quinone + succinate = fumarate + a quinol [RHEA:40523]

Sub-pathway: (S)-malate from fumarate
Step 1 of 1: fumarate hydratase (EC 4.2.1.2). Genes: fumC (DOO78_05560, A0A327MHR4)
  (S)-malate = fumarate + H2O [RHEA:12460]

Not placed at a step:
Other members. Genes: sdhD (DOO78_09700, A0A327MAE5)

Pathway: tricarboxylic acid cycle (carbohydrate metabolism) in Roseicella frigidaeris.
